Organism: Tarenaya hassleriana
Source: MapMan bin assignment (PLAZA 5.0)

Genes assigned to this bin (6):
THA.LOC104813049, THA.LOC104821164, THA.LOC104827156, THA.LOC104825152, THA.LOC104821259, THA.LOC104804550

MapMan bin: RNA biosynthesis > transcriptional regulation > NIN-like  transcription factor superfamily > transcription factor (RKD)
Identifier: 15.5.6.1
Parent bin: RNA biosynthesis > transcriptional regulation > NIN-like  transcription factor superfamily
